A KEGG organism pathway
Organism: Imperialibacter roseus (Prokaryotes > Bacteria > Bacteroidota > Imperialibacter)
Projected from a reference pathway through KEGG orthologs, so not all of it need apply to this organism.
Only part of this genome's gene assignments is listed here.

Reactions
* Glycerol => sn-Glycerol 3-phosphate. ATP + Glycerol <=> ADP + sn-Glycerol 3-phosphate (R00847, EC 2.7.1.30). Catalysed by glycerol kinase: glpK (RT717_09145).
* D-Glyceraldehyde <=> D-Glycerate. D-Glyceraldehyde + NAD+ + H2O <=> D-Glycerate + NADH + H+ (R01752, EC 1.2.1.3). Catalysed by aldehyde dehydrogenase (NAD+): RT717_25065.
* D-Glycerate => 2-Phospho-D-glycerate. D-Glycerate + ATP <=> 2-Phospho-D-glycerate + ADP (R08572, EC 2.7.1.165). Catalysed by glycerate 2-kinase: RT717_17025.
* Glycerol <=> D-Glyceraldehyde. Glycerol + NADP+ <=> D-Glyceraldehyde + NADPH + H+ (R01041, EC 1.1.1.2). Catalysed by alcohol dehydrogenase (NADP+): RT717_12970.

This pathway is Glycerolipid metabolism - Imperialibacter roseus.
KEGG pathway iro00561
Class: Metabolism > Lipid metabolism
